Pathway: Naphthalene degradation - Ruminococcus albus
KEGG pathway ral00626
Organism: Ruminococcus albus (Prokaryotes > Bacteria > Clostridia > Ruminococcus)
Derived from the reference map by orthology, which does not show that the pathway is active here.
Only part of this genome's gene assignments is listed here.
Class: Metabolism > Xenobiotics biodegradation and metabolism

[Reactions]
- 1-Hydroxymethylnaphthalene => 1-Naphthaldehyde. 1-Hydroxymethylnaphthalene + NAD+ <=> 1-Naphthaldehyde + NADH + H+ (R06917, EC 1.1.1.1). Catalysed by acetaldehyde dehydrogenase / alcohol dehydrogenase: Rumal_3178, Rumal_3401.
- (2-Naphthyl)methanol => 2-Naphthaldehyde. (2-Naphthyl)methanol + NAD+ <=> 2-Naphthaldehyde + NADH + H+ (R06927, EC 1.1.1.1). Catalysed by acetaldehyde dehydrogenase / alcohol dehydrogenase: Rumal_3178, Rumal_3401.
